Organism: Methylobacterium nonmethylotrophicum. Proteins placed by automatic annotation (unreviewed entries).

Sub-pathway: GMP from XMP (L-Gln route)
Step 1 of 1: GMP synthase (glutamine-hydrolyzing) (EC 6.3.5.2). Genes: guaA (EU555_14130, A0A4Z0NRK0)
  XMP + L-glutamine + ATP + H2O = GMP + L-glutamate + AMP + diphosphate + 2 H(+) [RHEA:11680]

Pathway: GMP biosynthesis (purine metabolism) in Methylobacterium nonmethylotrophicum.
